Organism: Malus domestica
Source: MapMan bin assignment (PLAZA 5.0)

Genes assigned to this bin (1):
- MD12G1000200

MapMan bin: Cell cycle organisation > cytokinesis > cell-plate formation > SNARE cell-plate vesicle fusion complex > Qa-SNARE component KNOLLE
Identifier: 13.4.2.3.1
Parent bin: Cell cycle organisation > cytokinesis > cell-plate formation > SNARE cell-plate vesicle fusion complex
